Galactose metabolism in Cutibacterium acnes PA 30 2 L1
Subsystem of AGORA2 Cutibacterium acnes PA 30 2 L1, a genome-scale metabolic model of Cutibacterium acnes PA 30 2 L1, version 2.01. It holds 5 reactions and 5 genes.

- H2O + Lactose => D-Galactose + D-glucose in the cytosol. b-galactosidase (EC 3.2.1.23), encoded by Cutibacterium_acnes_PA_30_2_L1__.RAST.CDS.1796. MetaNetX MNXR93705.
- ATP + D-Galactose => ADP + D-galactopyranose 1-phosphate + H+ in the cytosol. Galactokinase (EC 2.7.1.6), encoded by Cutibacterium_acnes_PA_30_2_L1__.RAST.CDS.2396 or Cutibacterium_acnes_PA_30_2_L1__.RAST.CDS.2292. MetaNetX MNXR32659.
- D-galactopyranose 1-phosphate + UDPglucose <=> D-Glucose 1-phosphate + UDP-D-galactose(2-) in the cytosol. UDPglucose-Hexose-1-Phosphate Uridylyltransferase (EC 2.7.7.12), no gene assigned. KEGG R00955; MetaNetX MNXR105090.
- D-Glucose 1-phosphate + H+ + UTP <=> Diphosphate + UDPglucose in the cytosol. UTP-Glucose-1-Phosphate Uridylyltransferase (EC 2.7.7.9), encoded by Cutibacterium_acnes_PA_30_2_L1__.RAST.CDS.516. MetaNetX MNXR69105.
- UDPglucose <=> UDP-D-galactose(2-) in the cytosol. UDPglucose 4-Epimerase (EC 5.1.3.2), encoded by Cutibacterium_acnes_PA_30_2_L1__.RAST.CDS.71. KEGG R00291; MetaNetX MNXR105057.